Organism: Glycine max
Source: MapMan bin assignment (PLAZA 5.0)

Genes assigned to this bin (8):
- LOC100778117 (sucrose nonfermenting 4-like protein)
- LOC100781819 (sucrose nonfermenting 4-like protein)
- LOC100783251 (sucrose nonfermenting 4-like protein)
- LOC100785692 (sucrose nonfermenting 4-like protein)
- LOC100790062 (sucrose nonfermenting 4-like protein)
- LOC100810976 (sucrose nonfermenting 4-like protein)
- LOC100814655 (sucrose nonfermenting 4-like protein)
- LOC100815681 (sucrose nonfermenting 4-like protein)

MapMan bin: Protein modification > phosphorylation > CAMK protein kinase superfamily > SNF1-related SnRK1 kinase complex > regulatory subunit betagamma
Identifier: 18.4.5.1.4
Parent bin: Protein modification > phosphorylation > CAMK protein kinase superfamily > SNF1-related SnRK1 kinase complex
